L-phenylalanine degradation in Pseudomonas leptonychotis

Class: Amino-acid degradation. Proteins placed by automatic annotation (unreviewed entries).

Sub-pathway: acetoacetate and fumarate from L-phenylalanine
Step 1 of 6: phenylalanine 4-monooxygenase (EC 1.14.16.1). Genes: D8779_12160 (A0A4T1ZV58)
  (6R)-L-erythro-5,6,7,8-tetrahydrobiopterin + L-phenylalanine + O2 = (4aS,6R)-4a-hydroxy-L-erythro-5,6,7,8-tetrahydrobiopterin + L-tyrosine [RHEA:20273]
